Regulon: Pavir.7NG431600 targets (part 2 of 4)
Species: Panicum virgatum
Database: PlantRegMap
Method: promoter motif matches that lie in conserved elements or pass the FunTFBS conservation filter

Targets with a motif in a conserved element, continued:
Pavir.1NG106000, Pavir.1NG106300, Pavir.1NG108500, Pavir.1NG108600, Pavir.1NG109100, Pavir.1NG112000, Pavir.1NG112100, Pavir.1NG115200, Pavir.1NG115600, Pavir.1NG116500, Pavir.1NG121500, Pavir.1NG121600, Pavir.1NG124400, Pavir.1NG124500, Pavir.1NG128300, Pavir.1NG131600, Pavir.1NG133200, Pavir.1NG140900, Pavir.1NG147100, Pavir.1NG151600, Pavir.1NG154000, Pavir.1NG156500, Pavir.1NG178200, Pavir.1NG178300, Pavir.1NG179100,
Pavir.1NG181600, Pavir.1NG187700, Pavir.1NG192100, Pavir.1NG197600, Pavir.1NG201600, Pavir.1NG220100, Pavir.1NG221700, Pavir.1NG222900, Pavir.1NG223200, Pavir.1NG223300, Pavir.1NG225500, Pavir.1NG230000, Pavir.1NG238300, Pavir.1NG238700, Pavir.1NG238800, Pavir.1NG240100, Pavir.1NG243700, Pavir.1NG245300, Pavir.1NG252400, Pavir.1NG252500, Pavir.1NG258600, Pavir.1NG259100, Pavir.1NG259500, Pavir.1NG260900, Pavir.1NG261600,
Pavir.1NG262700, Pavir.1NG263100, Pavir.1NG263300, Pavir.1NG276100, Pavir.1NG276700, Pavir.1NG279600, Pavir.1NG281200, Pavir.1NG284400, Pavir.1NG286700, Pavir.1NG287800, Pavir.1NG288000, Pavir.1NG288200, Pavir.1NG289900, Pavir.1NG293000, Pavir.1NG293500, Pavir.1NG299100, Pavir.1NG300600, Pavir.1NG302600, Pavir.1NG302800, Pavir.1NG303800, Pavir.1NG304900, Pavir.1NG309000, Pavir.1NG311600, Pavir.1NG323400, Pavir.1NG326300,
Pavir.1NG329100, Pavir.1NG332600, Pavir.1NG339700, Pavir.1NG341700, Pavir.1NG343100, Pavir.1NG344300, Pavir.1NG350200, Pavir.1NG352400, Pavir.1NG353400, Pavir.1NG355900, Pavir.1NG360400, Pavir.1NG366700, Pavir.1NG371100, Pavir.1NG371900, Pavir.1NG372000, Pavir.1NG377400, Pavir.1NG377600, Pavir.1NG377900, Pavir.1NG378900, Pavir.1NG379200, Pavir.1NG381300, Pavir.1NG381800, Pavir.1NG382100, Pavir.1NG382200, Pavir.1NG382400,
Pavir.1NG382900, Pavir.1NG385400, Pavir.1NG386700, Pavir.1NG387400, Pavir.1NG388000, Pavir.1NG388500, Pavir.1NG390800, Pavir.1NG393700, Pavir.1NG393800, Pavir.1NG401000, Pavir.1NG401100, Pavir.1NG402000, Pavir.1NG404400, Pavir.1NG404800, Pavir.1NG408300, Pavir.1NG408600, Pavir.1NG409100, Pavir.1NG411300, Pavir.1NG411500, Pavir.1NG413000, Pavir.1NG413100, Pavir.1NG414400, Pavir.1NG418500, Pavir.1NG419500, Pavir.1NG421500,
Pavir.1NG421900, Pavir.1NG422500, Pavir.1NG422600, Pavir.1NG423000, Pavir.1NG424700, Pavir.1NG424900, Pavir.1NG425200, Pavir.1NG425300, Pavir.1NG439300, Pavir.1NG439700, Pavir.1NG443500, Pavir.1NG446500, Pavir.1NG446600, Pavir.1NG446800, Pavir.1NG449100, Pavir.1NG450500, Pavir.1NG453200, Pavir.1NG456100, Pavir.1NG457500, Pavir.1NG457900, Pavir.1NG458100, Pavir.1NG458200, Pavir.1NG460000, Pavir.1NG463700, Pavir.1NG464700,
Pavir.1NG467000, Pavir.1NG467100, Pavir.1NG468000, Pavir.1NG469000, Pavir.1NG472800, Pavir.1NG473900, Pavir.1NG475000, Pavir.1NG476300, Pavir.1NG477000, Pavir.1NG479100, Pavir.1NG485000, Pavir.1NG486100, Pavir.1NG487100, Pavir.1NG492200, Pavir.1NG493300, Pavir.1NG495200, Pavir.1NG497500, Pavir.1NG497900, Pavir.1NG504800, Pavir.1NG509100, Pavir.1NG509500, Pavir.1NG509700, Pavir.1NG512200, Pavir.1NG513700, Pavir.1NG515300,
Pavir.1NG516000, Pavir.1NG516600, Pavir.1NG516800, Pavir.1NG522700, Pavir.1NG523100, Pavir.1NG525200, Pavir.1NG526700, Pavir.1NG529700, Pavir.1NG530200, Pavir.1NG533000, Pavir.1NG534400, Pavir.1NG536800, Pavir.1NG537400, Pavir.1NG537800, Pavir.1NG539500, Pavir.1NG541500, Pavir.1NG544000, Pavir.1NG545500, Pavir.1NG547800, Pavir.1NG550000, Pavir.1NG551100, Pavir.1NG555900, Pavir.1NG556600, Pavir.1NG556700, Pavir.1NG558500,
Pavir.1NG558900, Pavir.1NG559100, Pavir.1NG559800, Pavir.1NG559900, Pavir.1NG560300, Pavir.1NG560600, Pavir.1NG560700, Pavir.1NG561000, Pavir.1NG561400, Pavir.1NG561600, Pavir.1NG563000, Pavir.1NG565400, Pavir.2KG000700, Pavir.2KG003400, Pavir.2KG006700, Pavir.2KG008300, Pavir.2KG009900, Pavir.2KG010600, Pavir.2KG012900, Pavir.2KG040800, Pavir.2KG042800, Pavir.2KG043000, Pavir.2KG043100, Pavir.2KG051800, Pavir.2KG054400,
Pavir.2KG055000, Pavir.2KG058200, Pavir.2KG063300, Pavir.2KG063400, Pavir.2KG065100, Pavir.2KG066400, Pavir.2KG068500, Pavir.2KG071100, Pavir.2KG071900, Pavir.2KG073100, Pavir.2KG083900, Pavir.2KG085000, Pavir.2KG085700, Pavir.2KG087200, Pavir.2KG087800, Pavir.2KG087900, Pavir.2KG091700, Pavir.2KG094300, Pavir.2KG100100, Pavir.2KG100900, Pavir.2KG101200, Pavir.2KG101300, Pavir.2KG103400, Pavir.2KG106800, Pavir.2KG107000,
Pavir.2KG109000, Pavir.2KG114300, Pavir.2KG115000, Pavir.2KG117800, Pavir.2KG117900, Pavir.2KG118800, Pavir.2KG121200, Pavir.2KG127100, Pavir.2KG133200, Pavir.2KG133700, Pavir.2KG134300, Pavir.2KG134600, Pavir.2KG135400, Pavir.2KG136000, Pavir.2KG136300, Pavir.2KG137000, Pavir.2KG139200, Pavir.2KG140700, Pavir.2KG144700, Pavir.2KG148400, Pavir.2KG152200, Pavir.2KG154800, Pavir.2KG154900, Pavir.2KG155700, Pavir.2KG156800,
Pavir.2KG160500, Pavir.2KG176500, Pavir.2KG192300, Pavir.2KG192400, Pavir.2KG193400, Pavir.2KG199400, Pavir.2KG201000, Pavir.2KG204500, Pavir.2KG204700, Pavir.2KG205700, Pavir.2KG215400, Pavir.2KG218700, Pavir.2KG219300, Pavir.2KG222400, Pavir.2KG226200, Pavir.2KG227000, Pavir.2KG227600, Pavir.2KG227700, Pavir.2KG233900, Pavir.2KG243400, Pavir.2KG246200, Pavir.2KG247300, Pavir.2KG247600, Pavir.2KG248800, Pavir.2KG250100,
Pavir.2KG254400, Pavir.2KG254600, Pavir.2KG257200, Pavir.2KG260800, Pavir.2KG260900, Pavir.2KG263200, Pavir.2KG265900, Pavir.2KG268900, Pavir.2KG269700, Pavir.2KG272300, Pavir.2KG276200, Pavir.2KG278200, Pavir.2KG278900, Pavir.2KG279300, Pavir.2KG279900, Pavir.2KG286800, Pavir.2KG297900, Pavir.2KG303900, Pavir.2KG305300, Pavir.2KG306300, Pavir.2KG311500, Pavir.2KG314200, Pavir.2KG315800, Pavir.2KG317800, Pavir.2KG320900,
Pavir.2KG327800, Pavir.2KG331100, Pavir.2KG331800, Pavir.2KG337000, Pavir.2KG337100, Pavir.2KG337500, Pavir.2KG340300, Pavir.2KG345200, Pavir.2KG345700, Pavir.2KG347400, Pavir.2KG350700, Pavir.2KG356900, Pavir.2KG357000, Pavir.2KG357100, Pavir.2KG360800, Pavir.2KG364500, Pavir.2KG364600, Pavir.2KG364900, Pavir.2KG365300, Pavir.2KG376600, Pavir.2KG376800, Pavir.2KG377200, Pavir.2KG379500, Pavir.2KG380700, Pavir.2KG385100,
Pavir.2KG386500, Pavir.2KG386600, Pavir.2KG386700, Pavir.2KG386800, Pavir.2KG389200, Pavir.2KG390900, Pavir.2KG391800, Pavir.2KG394600, Pavir.2KG395100, Pavir.2KG399600, Pavir.2KG399700, Pavir.2KG402800, Pavir.2KG404800, Pavir.2KG405300, Pavir.2KG410200, Pavir.2KG412100, Pavir.2KG414100, Pavir.2KG415900, Pavir.2KG419500, Pavir.2KG421800, Pavir.2KG422300, Pavir.2KG425200, Pavir.2KG425700, Pavir.2KG427000, Pavir.2KG427100,
Pavir.2KG431700, Pavir.2KG432300, Pavir.2KG433300, Pavir.2KG437300, Pavir.2KG437400, Pavir.2KG441800, Pavir.2KG441900, Pavir.2KG446500, Pavir.2KG446800, Pavir.2KG448200, Pavir.2KG448300, Pavir.2KG450300, Pavir.2KG451800, Pavir.2KG454500, Pavir.2KG455400, Pavir.2KG455700, Pavir.2KG456200, Pavir.2KG456300, Pavir.2KG459200, Pavir.2KG460600, Pavir.2KG463400, Pavir.2KG467400, Pavir.2KG468100, Pavir.2KG469800, Pavir.2KG475100,
Pavir.2KG475600, Pavir.2KG481900, Pavir.2KG485700, Pavir.2KG488300, Pavir.2KG489000, Pavir.2KG489100, Pavir.2KG489500, Pavir.2KG489800, Pavir.2KG491100, Pavir.2KG491300, Pavir.2KG494400, Pavir.2KG494500, Pavir.2KG494900, Pavir.2KG495000, Pavir.2KG495500, Pavir.2KG496000, Pavir.2KG497500, Pavir.2KG498500, Pavir.2KG498600, Pavir.2KG498700, Pavir.2KG501000, Pavir.2KG503100, Pavir.2KG504200, Pavir.2KG505300, Pavir.2KG506500,
Pavir.2KG506700, Pavir.2KG507600, Pavir.2KG508300, Pavir.2KG508900, Pavir.2KG511600, Pavir.2KG512000, Pavir.2KG513800, Pavir.2KG515700, Pavir.2KG516700, Pavir.2KG518700, Pavir.2KG518900, Pavir.2KG519000, Pavir.2KG523900, Pavir.2KG524800, Pavir.2KG524900, Pavir.2KG525400, Pavir.2KG526100, Pavir.2KG526200, Pavir.2KG530500, Pavir.2KG530600, Pavir.2KG531300, Pavir.2KG532300, Pavir.2KG534600, Pavir.2KG534700, Pavir.2KG534800,
Pavir.2KG535600, Pavir.2KG535700, Pavir.2KG537200, Pavir.2KG538800, Pavir.2KG538900, Pavir.2KG539800, Pavir.2KG543400, Pavir.2KG544000, Pavir.2KG546800, Pavir.2KG550000, Pavir.2KG552600, Pavir.2KG554000, Pavir.2KG555100, Pavir.2KG555200, Pavir.2KG557100, Pavir.2KG559800, Pavir.2KG560100, Pavir.2KG563300, Pavir.2KG566100, Pavir.2KG570100, Pavir.2KG570900, Pavir.2KG574900, Pavir.2KG575000, Pavir.2KG575100, Pavir.2KG575200,
Pavir.2KG576700, Pavir.2KG578600, Pavir.2KG578900, Pavir.2KG580000, Pavir.2KG580400, Pavir.2KG585900, Pavir.2KG586000, Pavir.2KG587600, Pavir.2NG004200, Pavir.2NG005100, Pavir.2NG008800, Pavir.2NG013200, Pavir.2NG016800, Pavir.2NG026500, Pavir.2NG026900, Pavir.2NG029800, Pavir.2NG031800, Pavir.2NG032800, Pavir.2NG033100, Pavir.2NG033400, Pavir.2NG034100, Pavir.2NG041500, Pavir.2NG041700, Pavir.2NG047100, Pavir.2NG048300,
Pavir.2NG054800, Pavir.2NG059800, Pavir.2NG060000, Pavir.2NG061200, Pavir.2NG062300, Pavir.2NG062800, Pavir.2NG065800, Pavir.2NG075000, Pavir.2NG076000, Pavir.2NG076200, Pavir.2NG076300, Pavir.2NG077300, Pavir.2NG078800, Pavir.2NG080500, Pavir.2NG080600, Pavir.2NG081100, Pavir.2NG081400, Pavir.2NG085500, Pavir.2NG087900, Pavir.2NG089600, Pavir.2NG090600, Pavir.2NG093600, Pavir.2NG099000, Pavir.2NG102200, Pavir.2NG103700,
Pavir.2NG108100, Pavir.2NG111700, Pavir.2NG113600, Pavir.2NG118300, Pavir.2NG118500, Pavir.2NG119500, Pavir.2NG119600, Pavir.2NG122400, Pavir.2NG125500, Pavir.2NG126700, Pavir.2NG132100, Pavir.2NG136700, Pavir.2NG137500, Pavir.2NG142000, Pavir.2NG142100, Pavir.2NG142300, Pavir.2NG144600, Pavir.2NG154500, Pavir.2NG155800, Pavir.2NG155900, Pavir.2NG158600, Pavir.2NG159600, Pavir.2NG159700, Pavir.2NG160800, Pavir.2NG161300,
Pavir.2NG163400, Pavir.2NG164600, Pavir.2NG165300, Pavir.2NG168100, Pavir.2NG176600, Pavir.2NG181500, Pavir.2NG182200, Pavir.2NG189100, Pavir.2NG197400, Pavir.2NG199400, Pavir.2NG199500, Pavir.2NG199800, Pavir.2NG200300, Pavir.2NG200400, Pavir.2NG204900, Pavir.2NG207400, Pavir.2NG210300, Pavir.2NG210400, Pavir.2NG210600, Pavir.2NG211300, Pavir.2NG214600, Pavir.2NG215200, Pavir.2NG218200, Pavir.2NG225900, Pavir.2NG227300,
Pavir.2NG237000, Pavir.2NG239200, Pavir.2NG240100, Pavir.2NG248000, Pavir.2NG253300, Pavir.2NG259500, Pavir.2NG260900, Pavir.2NG262900, Pavir.2NG264800, Pavir.2NG270600, Pavir.2NG270900, Pavir.2NG275100, Pavir.2NG276600, Pavir.2NG276800, Pavir.2NG278300, Pavir.2NG283700, Pavir.2NG284100, Pavir.2NG285000, Pavir.2NG285800, Pavir.2NG286600, Pavir.2NG287100, Pavir.2NG287200, Pavir.2NG289800, Pavir.2NG294200, Pavir.2NG295100,
Pavir.2NG298100, Pavir.2NG306900, Pavir.2NG307100, Pavir.2NG307300, Pavir.2NG314400, Pavir.2NG318100, Pavir.2NG321900, Pavir.2NG323600, Pavir.2NG327100, Pavir.2NG327300, Pavir.2NG331100, Pavir.2NG332100, Pavir.2NG338900, Pavir.2NG339600, Pavir.2NG342100, Pavir.2NG346700, Pavir.2NG348200, Pavir.2NG349800, Pavir.2NG349900, Pavir.2NG352400, Pavir.2NG352500, Pavir.2NG352700, Pavir.2NG354400, Pavir.2NG355100, Pavir.2NG356600,
Pavir.2NG359900, Pavir.2NG360900, Pavir.2NG363600, Pavir.2NG372300, Pavir.2NG372400, Pavir.2NG372900, Pavir.2NG378500, Pavir.2NG384900, Pavir.2NG385000, Pavir.2NG387400, Pavir.2NG389000, Pavir.2NG389700, Pavir.2NG391700, Pavir.2NG391800, Pavir.2NG392100, Pavir.2NG393800, Pavir.2NG395800, Pavir.2NG395900, Pavir.2NG399600, Pavir.2NG399700, Pavir.2NG400100, Pavir.2NG403200, Pavir.2NG405400, Pavir.2NG409100, Pavir.2NG410000,
Pavir.2NG411800, Pavir.2NG412700, Pavir.2NG415900, Pavir.2NG417900, Pavir.2NG419900, Pavir.2NG422000, Pavir.2NG426100, Pavir.2NG426800, Pavir.2NG429400, Pavir.2NG429700, Pavir.2NG429800, Pavir.2NG431800, Pavir.2NG433000, Pavir.2NG436500, Pavir.2NG438200, Pavir.2NG438400, Pavir.2NG442400, Pavir.2NG442900, Pavir.2NG444700, Pavir.2NG444800, Pavir.2NG446000, Pavir.2NG447600, Pavir.2NG448500, Pavir.2NG449000, Pavir.2NG449200,
Pavir.2NG450500, Pavir.2NG451200, Pavir.2NG451900, Pavir.2NG452800, Pavir.2NG455100, Pavir.2NG457900, Pavir.2NG459600, Pavir.2NG461500, Pavir.2NG463400, Pavir.2NG473700, Pavir.2NG475500, Pavir.2NG477600, Pavir.2NG478000, Pavir.2NG482000, Pavir.2NG482300, Pavir.2NG482500, Pavir.2NG483800, Pavir.2NG483900, Pavir.2NG485700, Pavir.2NG485800, Pavir.2NG488100, Pavir.2NG488300, Pavir.2NG488400, Pavir.2NG489400, Pavir.2NG490100,
Pavir.2NG490400, Pavir.2NG493200, Pavir.2NG494900, Pavir.2NG497800, Pavir.2NG499000, Pavir.2NG500600, Pavir.2NG504800, Pavir.2NG509800, Pavir.2NG511100, Pavir.2NG511400, Pavir.2NG512000, Pavir.2NG520500, Pavir.2NG520600, Pavir.2NG528400, Pavir.2NG533400, Pavir.2NG535700, Pavir.2NG535900, Pavir.2NG538600, Pavir.2NG540000, Pavir.2NG542100, Pavir.2NG543000, Pavir.2NG543100, Pavir.2NG543700, Pavir.2NG545100, Pavir.2NG547500,
Pavir.2NG548800, Pavir.2NG548900, Pavir.2NG550600, Pavir.2NG551600, Pavir.2NG551900, Pavir.2NG552700, Pavir.2NG552800, Pavir.2NG554200, Pavir.2NG556100, Pavir.2NG558700, Pavir.2NG564400, Pavir.2NG567500, Pavir.2NG567800, Pavir.2NG567900, Pavir.2NG569300, Pavir.2NG573600, Pavir.2NG575900, Pavir.2NG576000, Pavir.2NG576400, Pavir.2NG578200, Pavir.2NG578300, Pavir.2NG578700, Pavir.2NG579700, Pavir.2NG580500, Pavir.2NG582500,
Pavir.2NG582600, Pavir.2NG582700, Pavir.2NG583700, Pavir.2NG585500, Pavir.2NG586900, Pavir.2NG588800, Pavir.2NG588900, Pavir.2NG590900, Pavir.2NG591100, Pavir.2NG593100, Pavir.2NG595000, Pavir.2NG595100, Pavir.2NG595200, Pavir.2NG595500, Pavir.2NG596100, Pavir.2NG598500, Pavir.2NG598600, Pavir.2NG599200, Pavir.2NG601800, Pavir.2NG602400, Pavir.2NG603500, Pavir.2NG605200, Pavir.2NG606700, Pavir.2NG611200, Pavir.2NG612200,
Pavir.2NG613400, Pavir.2NG618800, Pavir.2NG619100, Pavir.2NG619300, Pavir.2NG620800, Pavir.2NG622000, Pavir.2NG622100, Pavir.2NG622200, Pavir.2NG626800, Pavir.2NG627100, Pavir.2NG630700, Pavir.2NG632200, Pavir.2NG632300, Pavir.2NG632800, Pavir.2NG633000, Pavir.2NG634600, Pavir.2NG637700, Pavir.2NG638700, Pavir.2NG639400, Pavir.2NG640400, Pavir.2NG642600, Pavir.2NG643000, Pavir.2NG643100, Pavir.2NG643500, Pavir.2NG644500,
Pavir.2NG646100, Pavir.2NG646200, Pavir.2NG647100, Pavir.2NG647200, Pavir.2NG647900, Pavir.3KG001700, Pavir.3KG002900, Pavir.3KG004700, Pavir.3KG006000, Pavir.3KG009600, Pavir.3KG017200, Pavir.3KG017300, Pavir.3KG019900, Pavir.3KG022300, Pavir.3KG034000, Pavir.3KG034700, Pavir.3KG035100, Pavir.3KG040100, Pavir.3KG045800, Pavir.3KG048600, Pavir.3KG051100, Pavir.3KG051800, Pavir.3KG053200, Pavir.3KG055200, Pavir.3KG055300,
Pavir.3KG056600, Pavir.3KG059800, Pavir.3KG060000, Pavir.3KG061900, Pavir.3KG062600, Pavir.3KG065100, Pavir.3KG066000, Pavir.3KG074100, Pavir.3KG077100, Pavir.3KG078300, Pavir.3KG079800, Pavir.3KG080200, Pavir.3KG082600, Pavir.3KG084000, Pavir.3KG088700, Pavir.3KG090100, Pavir.3KG096200, Pavir.3KG100400, Pavir.3KG103500, Pavir.3KG103900, Pavir.3KG104000, Pavir.3KG104300, Pavir.3KG105500, Pavir.3KG105800, Pavir.3KG111100,
Pavir.3KG114500, Pavir.3KG116800, Pavir.3KG117900, Pavir.3KG120300, Pavir.3KG120900, Pavir.3KG122100, Pavir.3KG122200, Pavir.3KG122800, Pavir.3KG123000, Pavir.3KG123200, Pavir.3KG123400, Pavir.3KG124100, Pavir.3KG124500, Pavir.3KG129000, Pavir.3KG132500, Pavir.3KG139200, Pavir.3KG139700, Pavir.3KG141700, Pavir.3KG142800, Pavir.3KG145400, Pavir.3KG148200, Pavir.3KG150700, Pavir.3KG154600, Pavir.3KG155600, Pavir.3KG156800,
Pavir.3KG156900, Pavir.3KG157000, Pavir.3KG158400, Pavir.3KG168300, Pavir.3KG169400, Pavir.3KG170300, Pavir.3KG171500, Pavir.3KG172200, Pavir.3KG172700, Pavir.3KG175800, Pavir.3KG178900, Pavir.3KG179700, Pavir.3KG181600, Pavir.3KG181900, Pavir.3KG182000, Pavir.3KG182100, Pavir.3KG182300, Pavir.3KG185600, Pavir.3KG189800, Pavir.3KG194900, Pavir.3KG200400, Pavir.3KG207100, Pavir.3KG207900, Pavir.3KG208500, Pavir.3KG209800,
Pavir.3KG211400, Pavir.3KG211700, Pavir.3KG213800, Pavir.3KG213900, Pavir.3KG214800, Pavir.3KG222300, Pavir.3KG225100, Pavir.3KG229700, Pavir.3KG231400, Pavir.3KG241500, Pavir.3KG242300, Pavir.3KG244100, Pavir.3KG244900, Pavir.3KG253000, Pavir.3KG253500, Pavir.3KG255800, Pavir.3KG256500, Pavir.3KG256800, Pavir.3KG263100, Pavir.3KG265500, Pavir.3KG265800, Pavir.3KG271100, Pavir.3KG274700, Pavir.3KG274800, Pavir.3KG275500,
Pavir.3KG275600, Pavir.3KG276600, Pavir.3KG279500, Pavir.3KG281200, Pavir.3KG283600, Pavir.3KG288400, Pavir.3KG289300, Pavir.3KG290400, Pavir.3KG290800, Pavir.3KG294000, Pavir.3KG294800, Pavir.3KG295900, Pavir.3KG296000, Pavir.3KG296300, Pavir.3KG296400, Pavir.3KG296700, Pavir.3KG297400, Pavir.3KG298100, Pavir.3KG298200, Pavir.3KG299200, Pavir.3KG301400, Pavir.3KG301700, Pavir.3KG301800, Pavir.3KG302300, Pavir.3KG302400,
Pavir.3KG308300, Pavir.3KG308400, Pavir.3KG308500, Pavir.3KG309700, Pavir.3KG309800, Pavir.3KG311100, Pavir.3KG311500, Pavir.3KG312200, Pavir.3KG312700, Pavir.3KG314600, Pavir.3KG317200, Pavir.3KG317400, Pavir.3KG320500, Pavir.3KG321100, Pavir.3KG321200, Pavir.3KG321500, Pavir.3KG322800, Pavir.3KG322900, Pavir.3KG323900, Pavir.3KG324000, Pavir.3KG324100, Pavir.3KG328800, Pavir.3KG333700, Pavir.3KG336100, Pavir.3KG338100,
Pavir.3KG338700, Pavir.3KG339600, Pavir.3KG340100, Pavir.3KG340400, Pavir.3KG340500, Pavir.3KG343100, Pavir.3KG343300, Pavir.3KG344100, Pavir.3KG346500, Pavir.3KG347900, Pavir.3KG349000, Pavir.3KG352900, Pavir.3KG355500, Pavir.3KG356600, Pavir.3KG358600, Pavir.3KG361200, Pavir.3KG366200, Pavir.3KG366500, Pavir.3KG366600, Pavir.3KG371500, Pavir.3KG373000, Pavir.3KG374200, Pavir.3KG375100, Pavir.3KG375400, Pavir.3KG375600,
Pavir.3KG375700, Pavir.3KG378900, Pavir.3KG379100, Pavir.3KG383700, Pavir.3KG385900, Pavir.3KG394000, Pavir.3KG396300, Pavir.3KG397400, Pavir.3KG397600, Pavir.3KG397900, Pavir.3KG401700, Pavir.3KG404300, Pavir.3KG404700, Pavir.3KG405200, Pavir.3KG405900, Pavir.3KG411300, Pavir.3KG416000, Pavir.3KG423500, Pavir.3KG430400, Pavir.3KG430800, Pavir.3KG430900, Pavir.3KG433700, Pavir.3KG435500, Pavir.3KG436400, Pavir.3KG442900,
Pavir.3KG443300, Pavir.3KG443400, Pavir.3KG445000, Pavir.3KG445800, Pavir.3KG446800, Pavir.3KG448400, Pavir.3KG449400, Pavir.3KG453000, Pavir.3KG453100, Pavir.3KG454800, Pavir.3KG456000, Pavir.3KG457200, Pavir.3KG457800, Pavir.3KG457900, Pavir.3KG458500, Pavir.3KG460300, Pavir.3KG462800, Pavir.3KG464800, Pavir.3KG464900, Pavir.3KG468900, Pavir.3KG476500, Pavir.3KG476600, Pavir.3KG477100, Pavir.3KG477200, Pavir.3KG477800,
Pavir.3KG478300, Pavir.3KG483100, Pavir.3KG486600, Pavir.3KG487300, Pavir.3KG487700, Pavir.3KG489700, Pavir.3KG493200, Pavir.3KG495200, Pavir.3KG496500, Pavir.3KG498200, Pavir.3KG499000, Pavir.3KG499800, Pavir.3KG504700, Pavir.3KG507000, Pavir.3KG507100, Pavir.3KG508800, Pavir.3KG512500, Pavir.3KG513100, Pavir.3KG513200, Pavir.3KG513500, Pavir.3KG514200, Pavir.3KG514500, Pavir.3KG514600, Pavir.3KG514800, Pavir.3KG515300,
Pavir.3KG519900, Pavir.3KG520900, Pavir.3KG522000, Pavir.3KG524100, Pavir.3KG524800, Pavir.3KG525200, Pavir.3KG525300, Pavir.3KG528200, Pavir.3KG528300, Pavir.3KG529300, Pavir.3KG531800, Pavir.3KG532900, Pavir.3KG534900, Pavir.3KG535400, Pavir.3KG535500, Pavir.3KG537500, Pavir.3KG537700, Pavir.3KG537800, Pavir.3KG539900, Pavir.3KG543000, Pavir.3KG544100, Pavir.3KG546800, Pavir.3KG548600, Pavir.3KG548900, Pavir.3KG549600,
Pavir.3KG551900, Pavir.3KG552500, Pavir.3KG554200, Pavir.3KG557400, Pavir.3KG559500, Pavir.3KG559600, Pavir.3KG568800, Pavir.3KG569100, Pavir.3KG571600, Pavir.3KG571700, Pavir.3NG002000, Pavir.3NG003500, Pavir.3NG005800, Pavir.3NG008600, Pavir.3NG008800, Pavir.3NG009600, Pavir.3NG010400, Pavir.3NG013400, Pavir.3NG020300, Pavir.3NG020500, Pavir.3NG021000, Pavir.3NG021800, Pavir.3NG023200, Pavir.3NG023300, Pavir.3NG024700,
Pavir.3NG026800, Pavir.3NG027600, Pavir.3NG038100, Pavir.3NG045800, Pavir.3NG053400, Pavir.3NG054800, Pavir.3NG059300, Pavir.3NG059800, Pavir.3NG061400, Pavir.3NG067200, Pavir.3NG071500, Pavir.3NG072700, Pavir.3NG073400, Pavir.3NG074300, Pavir.3NG078000, Pavir.3NG080000, Pavir.3NG081500, Pavir.3NG084500, Pavir.3NG093000, Pavir.3NG098300, Pavir.3NG100500, Pavir.3NG103500, Pavir.3NG105400, Pavir.3NG111400, Pavir.3NG113900,
Pavir.3NG116200, Pavir.3NG120700, Pavir.3NG122200, Pavir.3NG130200, Pavir.3NG135200, Pavir.3NG135900, Pavir.3NG138200, Pavir.3NG138900, Pavir.3NG141500, Pavir.3NG142000, Pavir.3NG143600, Pavir.3NG145100, Pavir.3NG146100, Pavir.3NG147500, Pavir.3NG148900, Pavir.3NG153300, Pavir.3NG163400, Pavir.3NG169800, Pavir.3NG176100, Pavir.3NG183000, Pavir.3NG185400, Pavir.3NG185500, Pavir.3NG186100, Pavir.3NG190100, Pavir.3NG195000,
Pavir.3NG197200, Pavir.3NG198400, Pavir.3NG198700, Pavir.3NG198800, Pavir.3NG200900, Pavir.3NG202700, Pavir.3NG206000, Pavir.3NG211700, Pavir.3NG211800, Pavir.3NG212200, Pavir.3NG212300, Pavir.3NG213100, Pavir.3NG218100, Pavir.3NG220900, Pavir.3NG222200, Pavir.3NG222800, Pavir.3NG222900, Pavir.3NG223900, Pavir.3NG225900, Pavir.3NG226000, Pavir.3NG226500, Pavir.3NG226600, Pavir.3NG227300, Pavir.3NG228100, Pavir.3NG228700,
Pavir.3NG229600, Pavir.3NG233300, Pavir.3NG234700, Pavir.3NG241200, Pavir.3NG244400, Pavir.3NG253100, Pavir.3NG255100, Pavir.3NG255700, Pavir.3NG256800, Pavir.3NG260600, Pavir.3NG261800, Pavir.3NG264800, Pavir.3NG272700, Pavir.3NG273700, Pavir.3NG275200, Pavir.3NG276400, Pavir.3NG276500, Pavir.3NG277000, Pavir.3NG281700, Pavir.3NG282700, Pavir.3NG283100, Pavir.3NG283400, Pavir.3NG283500, Pavir.3NG284600, Pavir.3NG286500,
Pavir.3NG286700, Pavir.3NG290200, Pavir.3NG292300, Pavir.3NG300300, Pavir.3NG301700, Pavir.3NG304100, Pavir.3NG305500, Pavir.3NG305900, Pavir.3NG306000, Pavir.3NG309600, Pavir.3NG309900, Pavir.3NG312400, Pavir.3NG314400, Pavir.3NG314500, Pavir.3NG319100, Pavir.3NG328800, Pavir.4KG001100, Pavir.4KG002800, Pavir.4KG002900, Pavir.4KG003000, Pavir.4KG011700, Pavir.4KG013600, Pavir.4KG015700, Pavir.4KG016000, Pavir.4KG016100,
Pavir.4KG018000, Pavir.4KG020100, Pavir.4KG020200, Pavir.4KG020700, Pavir.4KG020800, Pavir.4KG020900, Pavir.4KG021500, Pavir.4KG022300, Pavir.4KG022800, Pavir.4KG024400, Pavir.4KG024800, Pavir.4KG025100, Pavir.4KG026500, Pavir.4KG029000, Pavir.4KG030200, Pavir.4KG032300, Pavir.4KG032600, Pavir.4KG036900, Pavir.4KG041300, Pavir.4KG044800, Pavir.4KG045200, Pavir.4KG050900, Pavir.4KG053900, Pavir.4KG054500, Pavir.4KG057400,
Pavir.4KG062100, Pavir.4KG063000, Pavir.4KG063800, Pavir.4KG067300, Pavir.4KG068500, Pavir.4KG071900, Pavir.4KG076100, Pavir.4KG077000, Pavir.4KG083400, Pavir.4KG083500, Pavir.4KG084600, Pavir.4KG084900, Pavir.4KG090000, Pavir.4KG092900, Pavir.4KG093600, Pavir.4KG094300, Pavir.4KG094400, Pavir.4KG094900, Pavir.4KG097000, Pavir.4KG097100, Pavir.4KG101000, Pavir.4KG107600, Pavir.4KG113600, Pavir.4KG117600, Pavir.4KG121300,
Pavir.4KG133700, Pavir.4KG133800, Pavir.4KG144100, Pavir.4KG150700, Pavir.4KG152600, Pavir.4KG154100, Pavir.4KG157900, Pavir.4KG158900, Pavir.4KG159100, Pavir.4KG163500, Pavir.4KG166600, Pavir.4KG171600, Pavir.4KG172100, Pavir.4KG173000, Pavir.4KG174100, Pavir.4KG175500, Pavir.4KG179200, Pavir.4KG179300, Pavir.4KG182200, Pavir.4KG184100, Pavir.4KG184900, Pavir.4KG187400, Pavir.4KG190700, Pavir.4KG192600, Pavir.4KG195500,
Pavir.4KG195900, Pavir.4KG196000, Pavir.4KG199400, Pavir.4KG203500, Pavir.4KG205600, Pavir.4KG215900, Pavir.4KG217200, Pavir.4KG221300, Pavir.4KG225700, Pavir.4KG227600, Pavir.4KG229700, Pavir.4KG234200, Pavir.4KG239600, Pavir.4KG245900, Pavir.4KG246400, Pavir.4KG247500, Pavir.4KG248300, Pavir.4KG253200, Pavir.4KG254000, Pavir.4KG257500, Pavir.4KG257900, Pavir.4KG264200, Pavir.4KG266100, Pavir.4KG267800, Pavir.4KG269200,
Pavir.4KG271300, Pavir.4KG279600, Pavir.4KG280900, Pavir.4KG282500, Pavir.4KG285300, Pavir.4KG286300, Pavir.4KG287700, Pavir.4KG294700, Pavir.4KG298200, Pavir.4KG300300, Pavir.4KG304000, Pavir.4KG304800, Pavir.4KG305600, Pavir.4KG306000, Pavir.4KG308300, Pavir.4KG309500, Pavir.4KG309600, Pavir.4KG309700, Pavir.4KG313100, Pavir.4KG314500, Pavir.4KG315000, Pavir.4KG316400, Pavir.4KG317100, Pavir.4KG317600, Pavir.4KG318100,
Pavir.4KG324000, Pavir.4KG324300, Pavir.4KG325000, Pavir.4KG326300, Pavir.4KG327300, Pavir.4KG327900, Pavir.4KG330300, Pavir.4KG333300, Pavir.4KG333900, Pavir.4KG336200, Pavir.4KG337800, Pavir.4KG338200, Pavir.4KG343600, Pavir.4KG348800, Pavir.4KG354800, Pavir.4KG356400, Pavir.4KG357300, Pavir.4KG360000, Pavir.4KG361500, Pavir.4KG362700, Pavir.4KG366900, Pavir.4KG369500, Pavir.4KG373600, Pavir.4KG374000, Pavir.4KG374300,
Pavir.4KG374700, Pavir.4KG375100, Pavir.4KG375500, Pavir.4KG379200, Pavir.4KG385400, Pavir.4KG385700, Pavir.4KG386800, Pavir.4KG387700, Pavir.4KG388000, Pavir.4KG389000, Pavir.4KG389200, Pavir.4KG389700, Pavir.4KG389900, Pavir.4KG390300, Pavir.4KG391000, Pavir.4KG392100, Pavir.4KG392200, Pavir.4KG393000, Pavir.4KG393400, Pavir.4KG394800, Pavir.4KG402000, Pavir.4KG404500, Pavir.4KG404600, Pavir.4KG409300, Pavir.4NG003500,
Pavir.4NG003600, Pavir.4NG007000, Pavir.4NG007800, Pavir.4NG015800, Pavir.4NG019600, Pavir.4NG020800, Pavir.4NG020900, Pavir.4NG021400, Pavir.4NG023300, Pavir.4NG028800, Pavir.4NG030300, Pavir.4NG033800, Pavir.4NG035900, Pavir.4NG037900, Pavir.4NG038500, Pavir.4NG039100, Pavir.4NG039200, Pavir.4NG041600, Pavir.4NG045300, Pavir.4NG049100, Pavir.4NG058800, Pavir.4NG060000, Pavir.4NG062500, Pavir.4NG065500, Pavir.4NG067300,
Pavir.4NG070100, Pavir.4NG072700, Pavir.4NG073200, Pavir.4NG073300, Pavir.4NG075700, Pavir.4NG076600, Pavir.4NG079100, Pavir.4NG079200, Pavir.4NG079700, Pavir.4NG079800, Pavir.4NG086200, Pavir.4NG087100, Pavir.4NG089200, Pavir.4NG090000, Pavir.4NG090400, Pavir.4NG090800, Pavir.4NG094000, Pavir.4NG094700, Pavir.4NG098600, Pavir.4NG098700, Pavir.4NG104000, Pavir.4NG104100, Pavir.4NG106200, Pavir.4NG108600, Pavir.4NG110100,
Pavir.4NG111500, Pavir.4NG112600, Pavir.4NG119900, Pavir.4NG120300, Pavir.4NG121900, Pavir.4NG131100, Pavir.4NG131800, Pavir.4NG135500, Pavir.4NG140300, Pavir.4NG146700, Pavir.4NG164500, Pavir.4NG165100, Pavir.4NG165200, Pavir.4NG166100, Pavir.4NG169400, Pavir.4NG171700, Pavir.4NG173900, Pavir.4NG174200, Pavir.4NG175100, Pavir.4NG176700, Pavir.4NG181100, Pavir.4NG181200, Pavir.4NG181600, Pavir.4NG181700, Pavir.4NG184000
